A KEGG organism pathway
Organism: Lentzea guizhouensis (Prokaryotes > Bacteria > Actinomycetota > Lentzea)
Genes are placed on KEGG's reference pathway by orthology. The organism may not use every step.

Reaction sequence 1
(1) Propanoyl-CoA => (S)-Methylmalonyl-CoA. ATP + Propanoyl-CoA + HCO3- <=> ADP + Orthophosphate + (S)-Methylmalonyl-CoA (R01859, EC 6.4.1.3). Catalysed by acetyl-CoA/propionyl-CoA/long-chain acyl-CoA carboxylase, biotin carboxylase, biotin carboxyl carrier protein: BBK82_18895; propionyl-CoA/long-chain acyl-CoA carboxylase carboxyl transferase subunit: BBK82_18935; acyl-CoA carboxylase epsilon subunit: BBK82_18930.
(2) (S)-Methylmalonyl-CoA => (R)-Methylmalonyl-CoA. (R)-Methylmalonyl-CoA <=> (S)-Methylmalonyl-CoA (R02765, EC 5.1.99.1). Catalysed by methylmalonyl-CoA/ethylmalonyl-CoA epimerase: BBK82_20910.
(3) (R)-Methylmalonyl-CoA <=> Succinyl-CoA (R00833, EC 5.4.99.2). Catalysed by methylmalonyl-CoA mutase: BBK82_18780, BBK82_18785.

Reaction sequence 2 (genes listed for only part of it)
(1) Acetyl-CoA + Oxaloacetate <=> Citrate. Citrate + CoA <=> Acetyl-CoA + H2O + Oxaloacetate (R00351, EC 2.3.3.1). Catalysed by citrate synthase: BBK82_28555, BBK82_28560, BBK82_11235, BBK82_44525.
(2) Citrate <=> cis-Aconitate. Citrate <=> cis-Aconitate + H2O (R01325, EC 4.2.1.3). Catalysed by aconitate hydratase: acnA (BBK82_45705).
(3) cis-Aconitate <=> Isocitrate. Isocitrate <=> cis-Aconitate + H2O (R01900, EC 4.2.1.3). Catalysed by aconitate hydratase: acnA.
(4) Isocitrate => Glyoxylate. Reaction R00479. No gene is listed for this step.
(5) Acetyl-CoA + Glyoxylate <=> (S)-Malate. (S)-Malate + CoA <=> Acetyl-CoA + H2O + Glyoxylate (R00472, EC 2.3.3.9). Catalysed by malate synthase: BBK82_21875.
(6) (S)-Malate <=> Oxaloacetate. (S)-Malate + NAD+ <=> Oxaloacetate + NADH + H+ (R00342, EC 1.1.1.37). Catalysed by malate dehydrogenase: BBK82_18295.

Further reactions
* Acetyl-CoA => Acetoacetyl-CoA. 2 Acetyl-CoA <=> CoA + Acetoacetyl-CoA (R00238, EC 2.3.1.9). Catalysed by acetyl-CoA C-acetyltransferase: BBK82_00715, BBK82_20915, BBK82_15230, BBK82_10075, BBK82_23600, BBK82_34145, BBK82_38785, BBK82_38810, BBK82_38855, BBK82_41805.
* (2S)-Ethylmalonyl-CoA <=> (2R)-Ethylmalonyl-CoA (R09979, EC 5.1.99.1). Catalysed by methylmalonyl-CoA/ethylmalonyl-CoA epimerase: BBK82_20910.
* (2R)-Ethylmalonyl-CoA <=> (2S)-Methylsuccinyl-CoA (R09292, EC 5.4.99.63). Catalysed by ethylmalonyl-CoA mutase: BBK82_20750.
* 2-Phosphoglycolate => Glycolate. 2-Phosphoglycolate + H2O <=> Glycolate + Orthophosphate (R01334, EC 3.1.3.18). Catalysed by phosphoglycolate phosphatase: BBK82_06860, BBK82_11540, BBK82_46505.
* Glycolate + Oxygen <=> Glyoxylate + Hydrogen peroxide (R00475, EC 1.1.3.15). Catalysed by glycolate dehydrogenase FAD-linked subunit: BBK82_06460, BBK82_31145, BBK82_15585.
* Hydrogen peroxide => Oxygen. 2 Hydrogen peroxide <=> Oxygen + 2 H2O (R00009, EC 1.11.1.6). Catalysed by catalase: BBK82_33735, BBK82_37520.
* Glycine => L-Serine. 5,10-Methylenetetrahydrofolate + Glycine + H2O <=> Tetrahydrofolate + L-Serine (R00945, EC 2.1.2.1). Catalysed by glycine hydroxymethyltransferase: BBK82_23645, glyA (BBK82_15475).
* Glycine => Ammonia. Glycine + Tetrahydrofolate + NAD+ <=> 5,10-Methylenetetrahydrofolate + Ammonia + CO2 + NADH + H+ (R01221, EC 1.4.1.27). Catalysed by glycine cleavage system P protein (glycine dehydrogenase): BBK82_25465; dihydrolipoyl dehydrogenase: BBK82_02395, BBK82_20590; glycine cleavage system T protein (aminomethyltransferase): BBK82_23640; glycine cleavage system H protein: BBK82_19730, BBK82_25435.
* Glyoxylate => 2-Hydroxy-3-oxopropanoate. 2 Glyoxylate <=> 2-Hydroxy-3-oxopropanoate + CO2 (R00013, EC 4.1.1.47). Catalysed by tartronate-semialdehyde synthase: BBK82_21915.
* Formate <=> CO2. Formate + NAD+ <=> H+ + CO2 + NADH (R00519, EC 1.17.1.9). Catalysed by formate dehydrogenase: BBK82_32380.
* 2-Oxoglutarate + Glyoxylate => 2-Hydroxy-3-oxoadipate. 2-Hydroxy-3-oxoadipate + CO2 <=> 2-Oxoglutarate + Glyoxylate (R00474, EC 2.2.1.5). Catalysed by multifunctional 2-oxoglutarate metabolism enzyme: kgd (BBK82_19675).
* Glycolate => Glyoxylate. Glycolate + Acceptor <=> Glyoxylate + Reduced acceptor (R00476, EC 1.1.99.14). Catalysed by glycolate dehydrogenase FAD-linked subunit: BBK82_06460, BBK82_31145, BBK82_15585.
* L-Glutamate => L-Glutamine. ATP + L-Glutamate + Ammonia <=> ADP + Orthophosphate + L-Glutamine (R00253, EC 6.3.1.2). Catalysed by glutamine synthetase: BBK82_08525, BBK82_08660, BBK82_22855, BBK82_27010, BBK82_46185.
* Hydroxypyruvate <=> 2-Hydroxy-3-oxopropanoate (R01394, EC 5.3.1.22). Catalysed by hydroxypyruvate isomerase: BBK82_21905.
* D-Glycerate <=> 2-Hydroxy-3-oxopropanoate. D-Glycerate + NAD+ <=> 2-Hydroxy-3-oxopropanoate + NADH + H+ (R01745, EC 1.1.1.60). Catalysed by 2-hydroxy-3-oxopropionate reductase: BBK82_21910.
* D-Glycerate <=> 2-Hydroxy-3-oxopropanoate. D-Glycerate + NADP+ <=> 2-Hydroxy-3-oxopropanoate + NADPH + H+ (R01747, EC 1.1.1.60). Catalysed by 2-hydroxy-3-oxopropionate reductase: BBK82_21910.
* D-Glycerate => 2-Phospho-D-glycerate. D-Glycerate + ATP <=> 2-Phospho-D-glycerate + ADP (R08572, EC 2.7.1.165). Catalysed by glycerate 2-kinase: BBK82_02320, BBK82_29400.
* Acetate => Acetyl-CoA. ATP + Acetate + CoA <=> AMP + Diphosphate + Acetyl-CoA (R00235, EC 6.2.1.1). Catalysed by acetyl-CoA synthetase: BBK82_28690, BBK82_12855.
* 4-Hydroxy-2-oxoglutarate <=> Pyruvate + Glyoxylate (R00470, EC 4.1.3.42). Catalysed by 2-dehydro-3-deoxyphosphogluconate aldolase / (4S)-4-hydroxy-2-oxoglutarate aldolase: BBK82_01945, BBK82_43280.
* N-Formylderivatives => Formate. 10-Formyltetrahydrofolate + H2O <=> Formate + Tetrahydrofolate (R00944, EC 3.5.1.10). Catalysed by formyltetrahydrofolate deformylase: BBK82_16650.

The pathway described above: Glyoxylate and dicarboxylate metabolism - Lentzea guizhouensis
KEGG pathway led00630
Class: Metabolism > Carbohydrate metabolism

Modules complete in this genome
* Propanoyl-CoA metabolism, propanoyl-CoA => succinyl-CoA (M00741)
* Glycine cleavage system (M00621)
